Organism: Rattus norvegicus

Inferred computationally, by protein orthology, from the curated human pathway; names of forms and residue numbers follow that pathway's proteins.

Steps, following the curated links (steps without a link are placed after those that make their inputs):

Step 1: MET binds SHC1-2
Equation: HGF:p-Y1234,Y1235,Y1349,Y1356-MET dimer [plasma membrane] + SHC1-2 [cytosol] -> HGF:p-4Y-MET dimer:SHC1-2 [plasma membrane]
Where:
  HGF:p-Y1234,Y1235,Y1349,Y1356-MET dimer = complex of 2 HGF dimer:p-Y1234,Y1235,Y1349,Y1356-MET
  HGF dimer:p-Y1234,Y1235,Y1349,Y1356-MET = complex of p-Y1234,Y1235,Y1349,Y1356-MET (Met), HGF dimer
  p-Y1234,Y1235,Y1349,Y1356-MET (Met): with O4'-phospho-L-tyrosine at 1234, O4'-phospho-L-tyrosine at 1235, O4'-phospho-L-tyrosine at 1349, O4'-phospho-L-tyrosine at 1356
  HGF dimer = complex of HGF(32-494), HGF(495-728)
  HGF:p-4Y-MET dimer:SHC1-2 = complex of HGF:p-Y1234,Y1235,Y1349,Y1356-MET dimer, SHC1-2
References, PMID: 7731718
Follows, from another pathway: MET dimers autophosphorylate
Leads to: step 2

Step 2: MET phosphorylates SHC1-2
Equation: HGF:p-4Y-MET dimer:SHC1-2 [plasma membrane] + ATP [cytosol] -> HGF:p-4Y-MET dimer:p-Y317-SHC1-2 [plasma membrane] + ADP [cytosol]
Enzyme or catalyst: HGF:p-4Y-MET dimer:SHC1-2 [plasma membrane], protein tyrosine kinase activity (active unit: HGF:p-Y1234,Y1235,Y1349,Y1356-MET dimer) (EC 2.7.10.2)
Where:
  HGF:p-4Y-MET dimer:p-Y317-SHC1-2 = complex of HGF:p-Y1234,Y1235,Y1349,Y1356-MET dimer, phospho-Shc1(1-473) {O4'-phospho-L-tyrosine at 317}
References, PMID: 7731718
Leads to: step 3

Step 3: SHC1-2 bound to MET recruits GRB2:SOS1
Equation: HGF:p-4Y-MET dimer:p-Y317-SHC1-2 [plasma membrane] + GRB2-1:SOS1 [cytosol] -> HGF:p-4Y-MET dimer:p-Y317-SHC1-2:GRB2:SOS1 [plasma membrane]
Where:
  GRB2-1:SOS1 = complex of GRB2-1, SOS1
  HGF:p-4Y-MET dimer:p-Y317-SHC1-2:GRB2:SOS1 = complex of HGF:p-4Y-MET dimer:p-Y317-SHC1-2, GRB2-1:SOS1
References, PMID: 7731718
Leads to: step 4

Step 4: RAS guanyl nucleotide exchange by SOS1 bound to GRB2, SCH1-2 and MET
Equation: GTP [cytosol] + p21 RAS:GDP [plasma membrane] -> GDP [cytosol] + p21 RAS:GTP [plasma membrane]
Enzyme or catalyst: HGF:p-4Y-MET dimer:p-Y317-SHC1-2:GRB2:SOS1 [plasma membrane], guanyl-nucleotide exchange factor activity (active unit: SOS1)
Where:
  p21 RAS:GDP = complex of GDP, mature p21 RAS
  mature p21 RAS = any of S-Farn-Me-PalmS KRAS4A (Kras), S-Farn-Me PalmS NRAS (Nras), S-Farn-Me-2xPalmS HRAS (Hras), S-Farn-Me KRAS4B (Kras)
  S-Farn-Me-PalmS KRAS4A (Kras): with S-farnesyl-L-cysteine methyl ester at 186, S-palmitoyl-L-cysteine at 180
  S-Farn-Me PalmS NRAS (Nras): with S-farnesyl-L-cysteine methyl ester at 186, S-palmitoyl-L-cysteine at 181
  S-Farn-Me-2xPalmS HRAS (Hras): with S-farnesyl-L-cysteine methyl ester at 186, S-palmitoyl-L-cysteine at 181, S-palmitoyl-L-cysteine at 184
  S-Farn-Me KRAS4B (Kras): with S-farnesyl-L-cysteine methyl ester at 185
  p21 RAS:GTP = complex of GTP, mature p21 RAS
References, PMID: 7731718
Leads on, in another pathway, to: RAS GEFs promote RAS nucleotide exchange

Step 5: MUC20 binds MET and inhibits GRB2 binding
Equation: HGF:p-Y1234,Y1235,Y1349,Y1356-MET dimer + A0A8I6AAU0 -> HGF:p-4Y MET dimer:MUC20
Compartment: plasma membrane
Where:
  HGF:p-4Y MET dimer:MUC20 = complex of HGF:p-Y1234,Y1235,Y1349,Y1356-MET dimer, A0A8I6AAU0
References, PMID: 15314156
Follows, from another pathway: MET dimers autophosphorylate

Step 6: Activated MET recruits GRB2-1:SOS1
Equation: HGF:p-Y1234,Y1235,Y1349,Y1356-MET dimer [plasma membrane] + GRB2-1:SOS1 [cytosol] -> HGF:p-4Y-MET dimer:GRB2-1:SOS1 [plasma membrane]
Negative regulators: HGF:p-4Y MET dimer:MUC20 [plasma membrane]
Where:
  HGF:p-4Y-MET dimer:GRB2-1:SOS1 = complex of HGF:p-Y1234,Y1235,Y1349,Y1356-MET dimer, GRB2-1:SOS1
References, PMID: 8703035, 9038378, 7513258, 7708691, 9070211
Follows, from another pathway: MET dimers autophosphorylate
Leads to: step 7

Step 7: RAS guanyl nucleotide exchange by MET-bound GRB2:SOS1
Equation: GTP [cytosol] + p21 RAS:GDP [plasma membrane] -> GDP [cytosol] + p21 RAS:GTP [plasma membrane]
Enzyme or catalyst: HGF:p-4Y-MET dimer:GRB2-1:SOS1 [plasma membrane], guanyl-nucleotide exchange factor activity (active unit: GRB2-1:SOS1)
References, PMID: 9038378, 9070211
Leads on, in another pathway, to: RAS GEFs promote RAS nucleotide exchange

Step 8: MET binds RANBP10
Equation: HGF:p-Y1234,Y1235,Y1349,Y1356-MET dimer [plasma membrane] + Ranbp10 [cytosol] -> HGF:p-4Y-MET dimer:RANBP10 [plasma membrane]
Where:
  HGF:p-4Y-MET dimer:RANBP10 = complex of HGF:p-Y1234,Y1235,Y1349,Y1356-MET dimer, Ranbp10
References, PMID: 14684163
Follows, from another pathway: MET dimers autophosphorylate

Step 9: Activated MET binds RANBP9 and SOS1
Equation: HGF:p-Y1234,Y1235,Y1349,Y1356-MET dimer [plasma membrane] + RANBP9 [cytosol] + SOS1 [cytosol] -> HGF:p-4Y-MET dimer:RANBP9:SOS1 [plasma membrane]
Negative regulators: HGF:p-4Y-MET dimer:RANBP10 [plasma membrane]
Where:
  HGF:p-4Y-MET dimer:RANBP9:SOS1 = complex of HGF:p-Y1234,Y1235,Y1349,Y1356-MET dimer, RANBP9, SOS1
References, PMID: 12147692, 14684163
Follows, from another pathway: MET dimers autophosphorylate
Leads to: step 10

Step 10: RAS guanyl nucleotide exchange by SOS1 associated with RANBP9 and MET
Equation: GTP [cytosol] + p21 RAS:GDP [plasma membrane] -> GDP [cytosol] + p21 RAS:GTP [plasma membrane]
Enzyme or catalyst: HGF:p-4Y-MET dimer:RANBP9:SOS1 [plasma membrane], guanyl-nucleotide exchange factor activity
References, PMID: 12147692
Leads on, in another pathway, to: RAS GEFs promote RAS nucleotide exchange

Genes (11): A0A8I6AAU0, Grb2, Hgf, Hras, Kras, Met, Nras, Ranbp10, Ranbp9, Shc1, Sos1

These steps make up the pathway: MET activates RAS signaling
Reactome R-RNO-8851805

Part of: Signaling by MET

References, PMID: 8703035, 11741535, 9038378, 11420688, 10871282, 11894096, 18779368, 12147692, 8906793, 24951116, 7513258, 9070211, 14684163, 15314156